# Protein biosynthesis > translation initiation > mRNA loading > mRNA poly-A-tail binding factor (PABP)

Organism: Cenchrus purpureus
Source: MapMan bin assignment (PLAZA 5.0)

Genes assigned to this bin (7):
- GWHGAORA062240
- GWHGAORA008644
- GWHGAORA055510
- GWHGAORA027125
- GWHGAORA022355
- GWHGAORA029651
- GWHGAORA056859

Identifier: 17.4.2.5
Parent bin: Protein biosynthesis > translation initiation > mRNA loading
